Organism: Sutcliffiella cohnii. Proteins placed by automatic annotation (unreviewed entries).

Sub-pathway: propanoate from L-threonine
Step 1 of 4: threonine ammonia-lyase (EC 4.3.1.19). Genes: BC6307_02290 (A0A223KLI4)
  L-threonine = 2-oxobutanoate + NH4(+) [RHEA:22108]

Pathway: L-threonine degradation via propanoate pathway (amino-acid degradation) in Sutcliffiella cohnii.
